# Flagellar assembly - Phyllobacterium meliloti
KEGG pathway pmel02040
Organism: Phyllobacterium meliloti (Prokaryotes > Bacteria > Alphaproteobacteria > Phyllobacterium)
Genes are placed on KEGG's reference pathway by orthology. The organism may not use every step.
Only part of this genome's gene assignments is listed here.
Class: Cellular Processes > Cell motility

Genes
  flgB (LLE53_023445): flagellar basal-body rod protein FlgB [K02387]
  flgC (LLE53_023450): flagellar basal-body rod protein FlgC [K02388]
  flgD (LLE53_023560): flagellar basal-body rod modification protein FlgD [K02389]
  flgG (LLE53_023460): flagellar basal-body rod protein FlgG [K02392]
  flgH (LLE53_023480): flagellar L-ring protein FlgH [K02393]
  flgK (LLE53_023540): flagellar hook-associated protein 1 [K02396]
  flhA (LLE53_023570): flagellar biosynthesis protein FlhA [K02400]
  flhB (LLE53_023395): flagellar biosynthesis protein FlhB [K02401]
  LLE53_023495: flagellin [K02406]
  fliF (LLE53_023500): flagellar M-ring protein FliF [K02409]
  fliG (LLE53_023400): flagellar motor switch protein FliG [K02410]
  fliI (LLE53_023435): flagellum-specific ATP synthase [K02412; EC 7.4.2.8]
  fliP (LLE53_023490): flagellar biosynthesis protein FliP [K02419]
  fliQ (LLE53_023565): flagellar biosynthesis protein FliQ [K02420]
  fliR (LLE53_023575): flagellar biosynthesis protein FliR [K02421]
  LLE53_020530: amino acid ABC transporter substrate-binding protein [K02424]
  motA (LLE53_023420): (GenBank) flagellar motor stator protein MotA [K02556]
  LLE53_023510: MotB family protein [K02557]
  rpoD (LLE53_001620): RNA polymerase primary sigma factor [K03086]
  rpoN (LLE53_013475): RNA polymerase sigma-54 factor [K03092]
  LLE53_023515: chemotaxis protein MotC [K10564]
  LLE53_023520: flagellar hook-length control protein FliK [K10565]
